One subsystem of 2834112.3 (emmamglass/ProbioticsAndWomensHealth), a genome-scale metabolic model of Bacteroides propionicigenes: 13 reactions and 15 genes.
The model file names no subsystems; reactions are grouped by the subsystem or pathway that their identifiers have in BiGG, VMH, KEGG or MetaCyc, so a group may be only a fragment of its pathway.
Gene identifiers with a prefix, such as bun:Bun01g_37760, appear to be sequence matches in KEGG and can belong to other species.

1. Acetolactate Synthase, EC 2.2.1.6
   2 Pyruvate + H+ => ALCTT + CO2  (cytosol)
   Genes: bun:Bun01g_37760 or bhl:Bache_3322 or miq:B5D77_08870

2. 2,3-Dihydroxy-3-Methylbutanoate:Nadp+ Oxidoreductase (Isomerizing), EC 1.1.1.86
   NADPH + H+ + ALCTT <=> 2,3-Dihydroxy-isovalerate + NADP  (cytosol)
   Genes: bun:Bun01g_37740

3. 2,3-Dihydroxy-3-methylbutanoate hydro-lyase, EC 4.2.1.9
   2,3-Dihydroxy-isovalerate => H2O + 3-Methyl-2-oxobutanoate  (cytosol)
   Genes: bun:Bun01g_37780

4. 3-CH3-2-OXOBUTANOATE-OH-CH3-XFER-RXN, EC 2.1.2.11
   H2O + 3-Methyl-2-oxobutanoate + 5-10-Methylenetetrahydrofolate <=> Tetrahydrofolate + 2-Dehydropantoate  (cytosol)
   Genes: bis:DXK01_016975

5. (R)-Pantoate:NADP+ 2-oxidoreductase, EC 1.1.1.169
   NADP + Pantoate <=> 2-Dehydropantoate + NADPH + H+  (cytosol)
   Genes: sdz:Asd1617_00381 or bis:DXK01_004330

6. CoA:apo-[acyl-carrier-protein] pantetheinephosphotransferase, EC 2.7.8.-, 2.7.8.7
   apo-ACP + CoA <=> Adenosine 3-5-bisphosphate + ACP  (cytosol)
   Genes: bhf:C3V43_02200

7. ATP:pantothenate 4'-phosphotransferase, EC 2.7.1.33, 2.7.1.34
   Pantetheine + ATP <=> Phosphopantetheine + ADP + H+  (cytosol)
   Genes: bun:Bun01g_36210 or bun:Bun01g_36470

8. Pantetheine-Phosphate Adenylyltransferase, EC 2.7.7.3
   ATP + Phosphopantetheine => Dephospho-CoA + PPi  (cytosol)
   Genes: bun:Bun01g_06380

9. Dephospho-Coa Kinase, EC 2.7.1.24
   ATP + Dephospho-CoA => ADP + CoA + H+  (cytosol)
   Genes: bis:DXK01_012510 or pdt:Prede_1602

10. ATP:pantothenate 4'-phosphotransferase, EC 2.7.1.33
   ATP + PAN <=> 4-phosphopantothenate + ADP + H+  (cytosol)
   Genes: bun:Bun01g_36210 or bun:Bun01g_36470

11. (R)-4'-Phosphopantothenate:L-Cysteine Ligase, EC 6.3.2.5
   4-phosphopantothenate + CTP + L-Cysteine => PPi + CMP + 2 H+ + (R)-4'-Phosphopantothenoyl-L-cysteine  (cytosol)
   Genes: bcel:BcellWH2_05068

12. ATP:pantothenate 4'-phosphotransferase, EC 2.7.1.33
   N-Pantothenoylcysteine + ATP <=> (R)-4'-Phosphopantothenoyl-L-cysteine + ADP + H+  (cytosol)
   Genes: bun:Bun01g_36210 or bun:Bun01g_36470

13. N-[(R)-4'-Phosphopantothenoyl]-L-cysteine carboxy-lyase, EC 4.1.1.36
   (R)-4'-Phosphopantothenoyl-L-cysteine + H+ => CO2 + Phosphopantetheine  (cytosol)
   Genes: bcel:BcellWH2_05068

Genes: bun:Bun01g_37760, bhl:Bache_3322, miq:B5D77_08870, bhf:C3V43_02200, bun:Bun01g_37740, sdz:Asd1617_00381, bis:DXK01_004330, bun:Bun01g_36210, bun:Bun01g_36470, bun:Bun01g_06380, bcel:BcellWH2_05068, bis:DXK01_016975, bis:DXK01_012510, pdt:Prede_1602, bun:Bun01g_37780

Subsystem: Pantothenate and CoA biosynthesis